Organism: Chara braunii
Source: MapMan bin assignment (PLAZA 5.0)

Subgroup 1 (1):
CBR_g4453

Regulatory hypusination (2):
CBR_g46193 CBR_g31495

MapMan bin: Protein biosynthesis > translation elongation > eEF5 poly-P/G elongation factor activity
Identifier: 17.5.3
Parent bin: Protein biosynthesis > translation elongation
Child terms with annotated genes: Protein biosynthesis > translation elongation > eEF5 poly-P/G elongation factor activity > poly-P/G elongation factor (eEF5/eIF5A) (1); Protein biosynthesis > translation elongation > eEF5 poly-P/G elongation factor activity > regulatory eEF5 hypusination (2)
